Cell division > plastid division > contractile complex > ARC5-recruitment factor (PDV)
Arabidopsis thaliana, MapMan bin assignment (MapMan store resource 532)

Identifier: 13.5.1.4
Parent bin: Cell division > plastid division > contractile complex

Genes assigned to this bin (2):
- PDV1 (plastid division1)
- PDV2 (plastid division2)
